Organism: Lophium mytilinum. Proteins placed by automatic annotation (unreviewed entries).

Sub-pathway: thiamine diphosphate from thiamine
Step 1 of 1: thiamine diphosphokinase (EC 2.7.6.2). Genes: BU16DRAFT_521772 (A0A6A6RE92)
  thiamine + ATP = thiamine diphosphate + AMP + H(+) [RHEA:11576]

Sub-pathway: thiamine phosphate from 4-amino-2-methyl-5-diphosphomethylpyrimidine and 4-methyl-5-(2-phosphoethyl)-thiazole
Step 1 of 1: thiamine phosphate synthase (EC 2.5.1.3); hydroxyethylthiazole kinase (EC 2.7.1.50). Genes: BU16DRAFT_525354 (A0A6A6R1M1)
  2-[(2R,5Z)-2-carboxy-4-methylthiazol-5(2H)-ylidene]ethyl phosphate + 4-amino-2-methyl-5-(diphosphooxymethyl)pyrimidine + 2 H(+) = thiamine phosphate + CO2 + diphosphate [RHEA:47844]
  2-(2-carboxy-4-methylthiazol-5-yl)ethyl phosphate + 4-amino-2-methyl-5-(diphosphooxymethyl)pyrimidine + 2 H(+) = thiamine phosphate + CO2 + diphosphate [RHEA:47848]
  4-methyl-5-(2-phosphooxyethyl)-thiazole + 4-amino-2-methyl-5-(diphosphooxymethyl)pyrimidine + H(+) = thiamine phosphate + diphosphate [RHEA:22328]
  5-(2-hydroxyethyl)-4-methylthiazole + ATP = 4-methyl-5-(2-phosphooxyethyl)-thiazole + ADP + H(+) [RHEA:24212]

Not placed at a step:
Member. Genes: BU16DRAFT_456311 (A0A6A6R2J1), BU16DRAFT_450645 (A0A6A6RA74)
  N(6)-(pyridoxal phosphate)-L-lysyl-[4-amino-5-hydroxymethyl-2-methylpyrimidine phosphate synthase] + L-histidyl-[4-amino-5-hydroxymethyl-2-methylpyrimidine phosphate synthase] + 2 Fe(3+) + 4 H2O = L-lysyl-[4-amino-5-hydroxymethyl-2-methylpyrimidine phosphate synthase] + (2S)-2-amino-5-hydroxy-4-oxopentanoyl-[4-amino-5-hydroxymethyl-2-methylpyrimidine phosphate synthase] + 4-amino-2-methyl-5-(phosphooxymethyl)pyrimidine + 3-oxopropanoate + 2 Fe(2+) + 2 H(+) [RHEA:65756]

Pathway: thiamine diphosphate biosynthesis (cofactor biosynthesis) in Lophium mytilinum.
